# Araha.1920s0001 targets

Organism: Arabidopsis halleri
Source: PlantRegMap
Method: promoter scan with the factor's binding motif, no further support

Genes with the motif in their promoter (1823):
Araha.29413s0006 Araha.7578s0004 Araha.2471s0018 Araha.44418s0001 Araha.28070s0002 Araha.20597s0003 Araha.4531s0012 Araha.21506s0005 Araha.1089s0014 Araha.20800s0003 Araha.3323s0002 Araha.55967s0001 Araha.0299s0013 Araha.12263s0004 Araha.1947s0004 Araha.6057s0001 Araha.13291s0004 Araha.16452s0004 Araha.13225s0001 Araha.11107s0007 Araha.7784s0001 Araha.26553s0001 Araha.9705s0001 Araha.3205s0028 Araha.17955s0001
Araha.3034s0001 Araha.10310s0009 Araha.5354s0003 Araha.0550s0018 Araha.14524s0001 Araha.7575s0005 Araha.18394s0001 Araha.22442s0002 Araha.12985s0012 Araha.7640s0005 Araha.19321s0007 Araha.14860s0001 Araha.37240s0004 Araha.11735s0008 Araha.1503s0012 Araha.3034s0025 Araha.1545s0001 Araha.8818s0009 Araha.49879s0010 Araha.6236s0016 Araha.33728s0004 Araha.3358s0004 Araha.1407s0035 Araha.2637s0019 Araha.2506s0007
Araha.32204s0002 Araha.71503s0001 Araha.10564s0006 Araha.5714s0003 Araha.7438s0002 Araha.21010s0002 Araha.23444s0013 Araha.30177s0014 Araha.29078s0001 Araha.2597s0002 Araha.20713s0005 Araha.2867s0005 Araha.33728s0003 Araha.2389s0026 Araha.5541s0006 Araha.35044s0002 Araha.43001s0002 Araha.9773s0004 Araha.4538s0025 Araha.22000s0004 Araha.3507s0001 Araha.18842s0001 Araha.17006s0011 Araha.22931s0003 Araha.41812s0005
Araha.52945s0001 Araha.12216s0002 Araha.2699s0009 Araha.24158s0005 Araha.0569s0001 Araha.3626s0008 Araha.13755s0005 Araha.23208s0004 Araha.5579s0003 Araha.34789s0003 Araha.5054s0001 Araha.1350s0001 Araha.32519s0001 Araha.2459s0002 Araha.9554s0001 Araha.8162s0002 Araha.16492s0003 Araha.5007s0001 Araha.16649s0003 Araha.13178s0004 Araha.38479s0006 Araha.10294s0001 Araha.22420s0001 Araha.35397s0001 Araha.68196s0003
Araha.55562s0001 Araha.3702s0006 Araha.7517s0006 Araha.2722s0013 Araha.5039s0003 Araha.19000s0005 Araha.0785s0001 Araha.1295s0014 Araha.9810s0009 Araha.2977s0010 Araha.24788s0002 Araha.16647s0004 Araha.5389s0002 Araha.48664s0001 Araha.0767s0003 Araha.15691s0005 Araha.27096s0006 Araha.13692s0015 Araha.10862s0005 Araha.15224s0002 Araha.12210s0015 Araha.5588s0004 Araha.48675s0007 Araha.2615s0003 Araha.4449s0003
Araha.8175s0003 Araha.5854s0002 Araha.2258s0022 Araha.7683s0008 Araha.65387s0001 Araha.60421s0001 Araha.12732s0005 Araha.14540s0008 Araha.5658s0004 Araha.0887s0009 Araha.3152s0004 Araha.12605s0003 Araha.5498s0023 Araha.39992s0001 Araha.2177s0015 Araha.15695s0016 Araha.10723s0001 Araha.4647s0008 Araha.6120s0007 Araha.2546s0001 Araha.3597s0004 Araha.8703s0008 Araha.34499s0001 Araha.23390s0001 Araha.9118s0013
Araha.30133s0002 Araha.25244s0001 Araha.1612s0022 Araha.14932s0001 Araha.3282s0007 Araha.7612s0009 Araha.1612s0017 Araha.15447s0009 Araha.6538s0002 Araha.11107s0003 Araha.0253s0011 Araha.26208s0001 Araha.5904s0009 Araha.2161s0003 Araha.13437s0005 Araha.20800s0004 Araha.7900s0011 Araha.0395s0011 Araha.25974s0001 Araha.46031s0003 Araha.3842s0004 Araha.31626s0002 Araha.4425s0026 Araha.43842s0001 Araha.1905s0001
Araha.9281s0004 Araha.8092s0001 Araha.43530s0001 Araha.7381s0007 Araha.18939s0002 Araha.6970s0010 Araha.9312s0001 Araha.5092s0001 Araha.0281s0004 Araha.12103s0005 Araha.2490s0028 Araha.12605s0008 Araha.22441s0001 Araha.0661s0010 Araha.30517s0001 Araha.0937s0004 Araha.0687s0009 Araha.0321s0004 Araha.3199s0015 Araha.6213s0006 Araha.2363s0001 Araha.4706s0040 Araha.18459s0017 Araha.0550s0015 Araha.12792s0002
Araha.3034s0003 Araha.49268s0002 Araha.5185s0003 Araha.6581s0001 Araha.21708s0001 Araha.30867s0003 Araha.45621s0001 Araha.10415s0009 Araha.5645s0003 Araha.2549s0005 Araha.12053s0010 Araha.68340s0001 Araha.2604s0001 Araha.18545s0008 Araha.1252s0018 Araha.42290s0001 Araha.4956s0005 Araha.31413s0002 Araha.4249s0018 Araha.29475s0001 Araha.0408s0003 Araha.7551s0002 Araha.49879s0017 Araha.0173s0012 Araha.49158s0001
Araha.2474s0016 Araha.1138s0005 Araha.2660s0007 Araha.2234s0001 Araha.56889s0001 Araha.26847s0001 Araha.27788s0002 Araha.1164s0007 Araha.10656s0012 Araha.0138s0022 Araha.4353s0001 Araha.71465s0002 Araha.31158s0002 Araha.8689s0025 Araha.21615s0004 Araha.1946s0002 Araha.3205s0026 Araha.24789s0006 Araha.0525s0009 Araha.5731s0003 Araha.1141s0001 Araha.8077s0002 Araha.6755s0001 Araha.0765s0002 Araha.0626s0004
Araha.4744s0005 Araha.0368s0012 Araha.4056s0025 Araha.4262s0008 Araha.5540s0010 Araha.6436s0002 Araha.4197s0022 Araha.8678s0012 Araha.25051s0002 Araha.29529s0001 Araha.7406s0018 Araha.22650s0005 Araha.21700s0003 Araha.12544s0002 Araha.39179s0001 Araha.6365s0016 Araha.1610s0028 Araha.14754s0005 Araha.3097s0006 Araha.1138s0004 Araha.29475s0002 Araha.11237s0002 Araha.26186s0004 Araha.13048s0012 Araha.14319s0014
Araha.12798s0017 Araha.15110s0004 Araha.0783s0009 Araha.4066s0007 Araha.17470s0005 Araha.52807s0001 Araha.7314s0001 Araha.25370s0001 Araha.18528s0006 Araha.8678s0011 Araha.20256s0002 Araha.56902s0001 Araha.18696s0009 Araha.2471s0009 Araha.22650s0004 Araha.3012s0004 Araha.14402s0003 Araha.6616s0011 Araha.19812s0003 Araha.6365s0007 Araha.5599s0004 Araha.1612s0028 Araha.4092s0015 Araha.3365s0013 Araha.0034s0005
Araha.10304s0001 Araha.1895s0001 Araha.43210s0002 Araha.2549s0002 Araha.0059s0001 Araha.2773s0032 Araha.24158s0011 Araha.3097s0007 Araha.52989s0003 Araha.5953s0007 Araha.2124s0005 Araha.2214s0025 Araha.19157s0008 Araha.36547s0001 Araha.23567s0005 Araha.7406s0025 Araha.15123s0003 Araha.61646s0001 Araha.5366s0003 Araha.7837s0005 Araha.5551s0002 Araha.11408s0002 Araha.27285s0003 Araha.12732s0018 Araha.25586s0001
Araha.3974s0023 Araha.37204s0001 Araha.5497s0001 Araha.7037s0007 Araha.19790s0003 Araha.9247s0001 Araha.32864s0001 Araha.0863s0010 Araha.15335s0002 Araha.9206s0003 Araha.24414s0002 Araha.7720s0002 Araha.54553s0001 Araha.10186s0003 Araha.18750s0007 Araha.11097s0002 Araha.13660s0009 Araha.6161s0010 Araha.10683s0002 Araha.4978s0001 Araha.18479s0001 Araha.4531s0014 Araha.21110s0003 Araha.70628s0001 Araha.56374s0004
Araha.9442s0005 Araha.6751s0002 Araha.19868s0003 Araha.16821s0001 Araha.33366s0002 Araha.13696s0003 Araha.24719s0002 Araha.3224s0014 Araha.17172s0003 Araha.0306s0004 Araha.7989s0003 Araha.8772s0002 Araha.2759s0001 Araha.12732s0003 Araha.15925s0001 Araha.3403s0031 Araha.39649s0006 Araha.23995s0003 Araha.12619s0001 Araha.1353s0003 Araha.5052s0038 Araha.7513s0005 Araha.18277s0003 Araha.1474s0010 Araha.8008s0007
Araha.11756s0071 Araha.17452s0008 Araha.22099s0002 Araha.1272s0003 Araha.1832s0002 Araha.9852s0003 Araha.10914s0024 Araha.1657s0006 Araha.11372s0003 Araha.18948s0003 Araha.29400s0002 Araha.3205s0007 Araha.2389s0018 Araha.18368s0002 Araha.30078s0001 Araha.0539s0001 Araha.4229s0017 Araha.11630s0003 Araha.14473s0003 Araha.32638s0002 Araha.5658s0006 Araha.35641s0001 Araha.65170s0002 Araha.12619s0006 Araha.63487s0002
Araha.6970s0002 Araha.33322s0002 Araha.4507s0016 Araha.33322s0005 Araha.6115s0002 Araha.0569s0002 Araha.7743s0007 Araha.10139s0004 Araha.11745s0003 Araha.16804s0021 Araha.14794s0001 Araha.47992s0001 Araha.0764s0001 Araha.63101s0002 Araha.18278s0005 Araha.25299s0005 Araha.0064s0001 Araha.10959s0005 Araha.5006s0009 Araha.0579s0004 Araha.1407s0027 Araha.1995s0001 Araha.9032s0006 Araha.13962s0001 Araha.3362s0050
Araha.16110s0008 Araha.6859s0003 Araha.3449s0004 Araha.4996s0004 Araha.22000s0002 Araha.0129s0004 Araha.31673s0016 Araha.17470s0003 Araha.37671s0001 Araha.3837s0010 Araha.0330s0011 Araha.0620s0010 Araha.1729s0007 Araha.26860s0002 Araha.44194s0001 Araha.7904s0010 Araha.30213s0003 Araha.5854s0001 Araha.65799s0001 Araha.2449s0001 Araha.4252s0002 Araha.9974s0002 Araha.4229s0005 Araha.8689s0001 Araha.0321s0003
Araha.13406s0006 Araha.6032s0003 Araha.2466s0001 Araha.10914s0013 Araha.4433s0004 Araha.41630s0001 Araha.19879s0004 Araha.1049s0008 Araha.5004s0015 Araha.10305s0001 Araha.25686s0001 Araha.19415s0004 Araha.18828s0002 Araha.9507s0011 Araha.16464s0002 Araha.5008s0004 Araha.0330s0006 Araha.0783s0006 Araha.32353s0001 Araha.34335s0002 Araha.2734s0003 Araha.10219s0002 Araha.15199s0002 Araha.1435s0007 Araha.0650s0005
Araha.30341s0002 Araha.20800s0008 Araha.9764s0008 Araha.19350s0011 Araha.7517s0011 Araha.1631s0001 Araha.13948s0001 Araha.2597s0012 Araha.8092s0020 Araha.3761s0002 Araha.19559s0002 Araha.10780s0003 Araha.48665s0003 Araha.6817s0002 Araha.16716s0001 Araha.6502s0003 Araha.13019s0004 Araha.24506s0003 Araha.3539s0011 Araha.5942s0004 Araha.1545s0018 Araha.0138s0034 Araha.7109s0009 Araha.29521s0001 Araha.4851s0003
Araha.3034s0015 Araha.15805s0006 Araha.0568s0005 Araha.0443s0006 Araha.21010s0015 Araha.11756s0002 Araha.0122s0002 Araha.11551s0011 Araha.2214s0024 Araha.22650s0006 Araha.35247s0005 Araha.17962s0006 Araha.4885s0003 Araha.7575s0004 Araha.14088s0006 Araha.29831s0005 Araha.5438s0005 Araha.18775s0003 Araha.24867s0005 Araha.12053s0014 Araha.37046s0002 Araha.2674s0006 Araha.5506s0007 Araha.10586s0002 Araha.4847s0007
Araha.17019s0001 Araha.62169s0001 Araha.13773s0002 Araha.27262s0001 Araha.45809s0002 Araha.11909s0002 Araha.57496s0003 Araha.0018s0023 Araha.5588s0005 Araha.51616s0001 Araha.17802s0001 Araha.15619s0001 Araha.59745s0001 Araha.29831s0003 Araha.7406s0006 Araha.0138s0002 Araha.10135s0003 Araha.40049s0005 Araha.1122s0010 Araha.1089s0019 Araha.4359s0001 Araha.2296s0011 Araha.59752s0001 Araha.2123s0003 Araha.5514s0003
Araha.8674s0009 Araha.41812s0004 Araha.8162s0001 Araha.31673s0010 Araha.39595s0002 Araha.16649s0002 Araha.3702s0005 Araha.2773s0005 Araha.1964s0009 Araha.21693s0005 Araha.2525s0001 Araha.8678s0003 Araha.14034s0005 Araha.63485s0001 Araha.0018s0012 Araha.30768s0003 Araha.12289s0002 Araha.5675s0002 Araha.12090s0004 Araha.11492s0008 Araha.3224s0008 Araha.9361s0002 Araha.18479s0010 Araha.5918s0001 Araha.1486s0005
Araha.21176s0008 Araha.1420s0004 Araha.16118s0002 Araha.4092s0012 Araha.3205s0003 Araha.13267s0002 Araha.28002s0001 Araha.10795s0001 Araha.5940s0002 Araha.57889s0001 Araha.13048s0011 Araha.0740s0002 Araha.10136s0005 Araha.12053s0015 Araha.7551s0003 Araha.3093s0010 Araha.1138s0008 Araha.11900s0009 Araha.7020s0003 Araha.18459s0019 Araha.7517s0018 Araha.1252s0010 Araha.10973s0008 Araha.10304s0010 Araha.26329s0001
Araha.0795s0002 Araha.4249s0004 Araha.0620s0002 Araha.1871s0004 Araha.3365s0016 Araha.15695s0014 Araha.1876s0002 Araha.3172s0002 Araha.32749s0001 Araha.1807s0007 Araha.2119s0008 Araha.1416s0003 Araha.16662s0002 Araha.2452s0006 Araha.2258s0017 Araha.12985s0006 Araha.39975s0002 Araha.8335s0005 Araha.0439s0001 Araha.24034s0001 Araha.4260s0006 Araha.8703s0003 Araha.20330s0003 Araha.10766s0009 Araha.9507s0005
Araha.8490s0008 Araha.39182s0006 Araha.28926s0004 Araha.10772s0011 Araha.8775s0002 Araha.1729s0004 Araha.16970s0001 Araha.1635s0005 Araha.6262s0011 Araha.17454s0002 Araha.6257s0012 Araha.1623s0012 Araha.15353s0003 Araha.5092s0009 Araha.18704s0004 Araha.14007s0015 Araha.3837s0007 Araha.0398s0002 Araha.15647s0001 Araha.1412s0003 Araha.2817s0015 Araha.10072s0008 Araha.1545s0012 Araha.28107s0001 Araha.11756s0001
Araha.1407s0042 Araha.25182s0001 Araha.4249s0010 Araha.0321s0002 Araha.12619s0003 Araha.14034s0002 Araha.1578s0029 Araha.11372s0010 Araha.19350s0005 Araha.2117s0005 Araha.3845s0007 Araha.17962s0003 Araha.33049s0006 Araha.13532s0006 Araha.16313s0001 Araha.12204s0003 Araha.9881s0001 Araha.11372s0002 Araha.17962s0005 Araha.4996s0012 Araha.26563s0005 Araha.2754s0006 Araha.5983s0001 Araha.5714s0006 Araha.24211s0001
Araha.1158s0002 Araha.12096s0001 Araha.52512s0006 Araha.1647s0003 Araha.8967s0008 Araha.10203s0007 Araha.3133s0003 Araha.11357s0009 Araha.19413s0001 Araha.0625s0002 Araha.35400s0003 Araha.22316s0003 Araha.2114s0004 Araha.5682s0002 Araha.0118s0004 Araha.3859s0001 Araha.3152s0002 Araha.6699s0001 Araha.8614s0006 Araha.17556s0001 Araha.3772s0005 Araha.51704s0002 Araha.1657s0013 Araha.3284s0029 Araha.8306s0001
Araha.7587s0001 Araha.8689s0004 Araha.1893s0007 Araha.22347s0002 Araha.11231s0001 Araha.0297s0009 Araha.0049s0014 Araha.3182s0008 Araha.67016s0001 Araha.2076s0001 Araha.2163s0003 Araha.15560s0002 Araha.66627s0001 Araha.23752s0002 Araha.2321s0003 Araha.2474s0002 Araha.28944s0007 Araha.16901s0005 Araha.22753s0002 Araha.2561s0009 Araha.48675s0006 Araha.18871s0007 Araha.16361s0001 Araha.38709s0001 Araha.1822s0003
Araha.7955s0002 Araha.14107s0001 Araha.0665s0010 Araha.16804s0019 Araha.16829s0004 Araha.3696s0010 Araha.3702s0011 Araha.6366s0008 Araha.17616s0008 Araha.14227s0003 Araha.3539s0013 Araha.11756s0168 Araha.11357s0008 Araha.56811s0001 Araha.33615s0002 Araha.7683s0007 Araha.2759s0007 Araha.20205s0001 Araha.2138s0002 Araha.53436s0001 Araha.25436s0003 Araha.3226s0007 Araha.5854s0009 Araha.23810s0009 Araha.11756s0334
Araha.8175s0008 Araha.41031s0001 Araha.13466s0002 Araha.20468s0009 Araha.0620s0009 Araha.1612s0018 Araha.4378s0001 Araha.0086s0001 Araha.2549s0004 Araha.30814s0001 Araha.12428s0002 Araha.3727s0001 Araha.2722s0020 Araha.2296s0022 Araha.3403s0018 Araha.40600s0001 Araha.6970s0017 Araha.4820s0008 Araha.18332s0001 Araha.2506s0008 Araha.19964s0002 Araha.3224s0013 Araha.0024s0006 Araha.1578s0030 Araha.0765s0009
Araha.39199s0002 Araha.12632s0012 Araha.2449s0017 Araha.11408s0001 Araha.4581s0001 Araha.4260s0007 Araha.4414s0019 Araha.17616s0007 Araha.7837s0021 Araha.3837s0005 Araha.23359s0001 Araha.13717s0001 Araha.14374s0003 Araha.42008s0001 Araha.3489s0001 Araha.18278s0013 Araha.2474s0025 Araha.2210s0023 Araha.7805s0011 Araha.38509s0002 Araha.5929s0003 Araha.3093s0029 Araha.17006s0002 Araha.3878s0003 Araha.6022s0007
Araha.1277s0002 Araha.4860s0020 Araha.7400s0007 Araha.1403s0004 Araha.9544s0004 Araha.27959s0001 Araha.6243s0001 Araha.1283s0002 Araha.3284s0015 Araha.21995s0003 Araha.4168s0003 Araha.14613s0002 Araha.34620s0001 Araha.12571s0001 Araha.8331s0001 Araha.27509s0002 Araha.13178s0001 Araha.70667s0001 Araha.17962s0007 Araha.29924s0003 Araha.9925s0001 Araha.20073s0007 Araha.0783s0010 Araha.6424s0003 Araha.18277s0004
Araha.19984s0006 Araha.7640s0006 Araha.13465s0001 Araha.27014s0001 Araha.2389s0004 Araha.6729s0009 Araha.6542s0009 Araha.8356s0005 Araha.64658s0002 Araha.15276s0001 Araha.7299s0001 Araha.5715s0008 Araha.13532s0002 Araha.2506s0010 Araha.2912s0006 Araha.28422s0002 Araha.2474s0015 Araha.10294s0009 Araha.4363s0001 Araha.1906s0019 Araha.4736s0003 Araha.43003s0002 Araha.27014s0003 Araha.24337s0009 Araha.9743s0002
Araha.7402s0009 Araha.18459s0021 Araha.7050s0002 Araha.10643s0004 Araha.3172s0006 Araha.30686s0001 Araha.1329s0012 Araha.8819s0004 Araha.5264s0002 Araha.11737s0003 Araha.19277s0004 Araha.6790s0007 Araha.2310s0009 Araha.30656s0002 Araha.2431s0002 Araha.22316s0004 Araha.17220s0001 Araha.15540s0004 Araha.4538s0031 Araha.10825s0005 Araha.3774s0006 Araha.12073s0009 Araha.9032s0002 Araha.10848s0001 Araha.3403s0014
Araha.1835s0001 Araha.8356s0003 Araha.40049s0001 Araha.1407s0006 Araha.4504s0005 Araha.3702s0009 Araha.0572s0001 Araha.0626s0005 Araha.7767s0005 Araha.11737s0019 Araha.18217s0002 Araha.5006s0029 Araha.15598s0004 Araha.15651s0006 Araha.6747s0004 Araha.30867s0004 Araha.30828s0011 Araha.23334s0010 Araha.7904s0005 Araha.3974s0024 Araha.7206s0002 Araha.34586s0001 Araha.39953s0001 Araha.18276s0002 Araha.23250s0005
Araha.24127s0001 Araha.2867s0002 Araha.1906s0006 Araha.21283s0005 Araha.2287s0002 Araha.4229s0014 Araha.0299s0014 Araha.5488s0001 Araha.25486s0002 Araha.3495s0004 Araha.7659s0001 Araha.4940s0016 Araha.7109s0014 Araha.3950s0006 Araha.6662s0002 Araha.1657s0005 Araha.55677s0001 Araha.1578s0019 Araha.2117s0006 Araha.2818s0002 Araha.4229s0010 Araha.6366s0003 Araha.29428s0001 Araha.20140s0001 Araha.13924s0005
Araha.4996s0010 Araha.17470s0006 Araha.37000s0001 Araha.48721s0002 Araha.4857s0002 Araha.66827s0001 Araha.1084s0013 Araha.49268s0001 Araha.16445s0003 Araha.23567s0007 Araha.2699s0001 Araha.7894s0002 Araha.45936s0001 Araha.18948s0002 Araha.9836s0004 Araha.3806s0006 Araha.13863s0004 Araha.11546s0001 Araha.3152s0009 Araha.10973s0004 Araha.2190s0003 Araha.25909s0001 Araha.23444s0006 Araha.48336s0004 Araha.5323s0005
Araha.12073s0002 Araha.18479s0012 Araha.21556s0001 Araha.44846s0002 Araha.1101s0005 Araha.1696s0003 Araha.27184s0001 Araha.2773s0029 Araha.28487s0005 Araha.37560s0004 Araha.7837s0006 Araha.24867s0003 Araha.0403s0001 Araha.67330s0001 Araha.13651s0003 Araha.12231s0004 Araha.59149s0001 Araha.11433s0002 Araha.5008s0002 Araha.28943s0004 Araha.18806s0001 Araha.25692s0002 Araha.37537s0003 Araha.4737s0006 Araha.5551s0003
Araha.8117s0005 Araha.4414s0001 Araha.3091s0014 Araha.14317s0002 Araha.14007s0014 Araha.39620s0004 Araha.0173s0002 Araha.17470s0004 Araha.4504s0004 Araha.4300s0003 Araha.18637s0004 Araha.4917s0001 Araha.1503s0009 Araha.39088s0001 Araha.12913s0003 Araha.19277s0005 Araha.25197s0003 Araha.4996s0017 Araha.1589s0001 Araha.17510s0006 Araha.39953s0002 Araha.24172s0002 Araha.3105s0041 Araha.41366s0001 Araha.0689s0017
Araha.7837s0010 Araha.10374s0003 Araha.29384s0001 Araha.4820s0009 Araha.12476s0001 Araha.2056s0003 Araha.12227s0002 Araha.8674s0010 Araha.11630s0018 Araha.1084s0007 Araha.39826s0001 Araha.35918s0001 Araha.7513s0013 Araha.8462s0001 Araha.7834s0007 Araha.22002s0001 Araha.10656s0001 Araha.25537s0001 Araha.0740s0008 Araha.0740s0004 Araha.20633s0002 Araha.6074s0003 Araha.19953s0002 Araha.36079s0003 Araha.18293s0004
Araha.17078s0002 Araha.54322s0004 Araha.6094s0002 Araha.2214s0022 Araha.4235s0016 Araha.25051s0007 Araha.1602s0008 Araha.23250s0006 Araha.10139s0002 Araha.32578s0001 Araha.4954s0007 Araha.7761s0005 Araha.0550s0046 Araha.14123s0001 Araha.3226s0008 Araha.21185s0006 Araha.5348s0018 Araha.20846s0005 Araha.29546s0007 Araha.38982s0001 Araha.14374s0004 Araha.13048s0007 Araha.27834s0005 Araha.0764s0002 Araha.19929s0001
Araha.6310s0004 Araha.17146s0001 Araha.18775s0004 Araha.35975s0003 Araha.17932s0001 Araha.2597s0016 Araha.28327s0001 Araha.22416s0001 Araha.8919s0007 Araha.5777s0001 Araha.25255s0001 Araha.7299s0002 Araha.3090s0001 Araha.20713s0001 Araha.1298s0010 Araha.3450s0001 Araha.10499s0009 Araha.3055s0006 Araha.2878s0025 Araha.32703s0010 Araha.1295s0002 Araha.2991s0010 Araha.7767s0002 Araha.21552s0002 Araha.48576s0001
Araha.3202s0013 Araha.0887s0002 Araha.11756s0207 Araha.21478s0001 Araha.2296s0026 Araha.0138s0033 Araha.9061s0006 Araha.12680s0002 Araha.15314s0002 Araha.5675s0006 Araha.11287s0005 Araha.2134s0002 Araha.18606s0004 Araha.0738s0003 Araha.39640s0002 Araha.6174s0011 Araha.6152s0007 Araha.3398s0002 Araha.12210s0017 Araha.14430s0001 Araha.17616s0001 Araha.8175s0023 Araha.50643s0001 Araha.4706s0001 Araha.39975s0003
Araha.43567s0002 Araha.2541s0004 Araha.16153s0004 Araha.5102s0008 Araha.13083s0001 Araha.41789s0001 Araha.36183s0001 Araha.8306s0012 Araha.1985s0002 Araha.1786s0017 Araha.19731s0002 Araha.45936s0002 Araha.35233s0001 Araha.5597s0008 Araha.9293s0002 Araha.8220s0005 Araha.24857s0004 Araha.12210s0009 Araha.6970s0004 Araha.70250s0001 Araha.0018s0022 Araha.0323s0001 Araha.31279s0001 Araha.45767s0001 Araha.1252s0013
Araha.4056s0003 Araha.0491s0003 Araha.6396s0016 Araha.1421s0003 Araha.13904s0002 Araha.6022s0015 Araha.21241s0004 Araha.9032s0001 Araha.17727s0001 Araha.0764s0005 Araha.17548s0004 Araha.12033s0006 Araha.22227s0001 Araha.2722s0010 Araha.31379s0005 Araha.1298s0012 Araha.0018s0009 Araha.28487s0010 Araha.0437s0007 Araha.51960s0001 Araha.6249s0006 Araha.6902s0001 Araha.66571s0002 Araha.1407s0036 Araha.18278s0004
Araha.7832s0001 Araha.18846s0005 Araha.16359s0001 Araha.12428s0014 Araha.10310s0005 Araha.3107s0002 Araha.27509s0001 Araha.1807s0009 Araha.18846s0007 Araha.10219s0006 Araha.26207s0001 Araha.4751s0001 Araha.2504s0011 Araha.1483s0004 Araha.4866s0004 Araha.8604s0005 Araha.3974s0005 Araha.9274s0007 Araha.8092s0015 Araha.35276s0005 Araha.17962s0009 Araha.3134s0026 Araha.20560s0005 Araha.4425s0025 Araha.3112s0004
Araha.38232s0002 Araha.1084s0024 Araha.8306s0022 Araha.10310s0006 Araha.12619s0010 Araha.7223s0005 Araha.7771s0003 Araha.24929s0003 Araha.5715s0007 Araha.3205s0010 Araha.0138s0001 Araha.19415s0003 Araha.9041s0005 Araha.5378s0002 Araha.9540s0006 Araha.11287s0003 Araha.0722s0002 Araha.2867s0009 Araha.3133s0004 Araha.10168s0002 Araha.8600s0003 Araha.21828s0003 Araha.5635s0001 Araha.1786s0010 Araha.13282s0002
Araha.6196s0003 Araha.32683s0002 Araha.11828s0005 Araha.12632s0011 Araha.69271s0001 Araha.31930s0001 Araha.5534s0002 Araha.48688s0001 Araha.58822s0003 Araha.37020s0001 Araha.18444s0001 Araha.24378s0004 Araha.37657s0001 Araha.6755s0003 Araha.6928s0003 Araha.18120s0001 Araha.7683s0006 Araha.5092s0013 Araha.3415s0005 Araha.12200s0002 Araha.35528s0002 Araha.11630s0004 Araha.3224s0007 Araha.9507s0004 Araha.3067s0007
Araha.24506s0004 Araha.6120s0001 Araha.3199s0009 Araha.27014s0004 Araha.18525s0002 Araha.2211s0002 Araha.11825s0007 Araha.30220s0002 Araha.23785s0002 Araha.7612s0012 Araha.0773s0002 Araha.0393s0009 Araha.10586s0005 Araha.6174s0032 Araha.0838s0013 Araha.21908s0001 Araha.24237s0002 Araha.22164s0002 Araha.3199s0003 Araha.5396s0005 Araha.23363s0008 Araha.23798s0001 Araha.25593s0003 Araha.3362s0036 Araha.17228s0001
Araha.17454s0007 Araha.21866s0001 Araha.11129s0003 Araha.10616s0007 Araha.18319s0006 Araha.7400s0001 Araha.7575s0003 Araha.25144s0002 Araha.25117s0001 Araha.24867s0019 Araha.8092s0002 Araha.15870s0002 Araha.0391s0015 Araha.1407s0028 Araha.36951s0001 Araha.40945s0001 Araha.9917s0006 Araha.27592s0003 Araha.18658s0007 Araha.11756s0070 Araha.14860s0003 Araha.5597s0005 Araha.3495s0006 Araha.2044s0004 Araha.38453s0001
Araha.6616s0008 Araha.2965s0002 Araha.36362s0002 Araha.0128s0002 Araha.10656s0008 Araha.15091s0001 Araha.0650s0001 Araha.20442s0001 Araha.15447s0005 Araha.13516s0016 Araha.6538s0013 Araha.32007s0001 Araha.1138s0028 Araha.1433s0010 Araha.13825s0009 Araha.40385s0002 Araha.23444s0005 Araha.13466s0001 Araha.19157s0006 Araha.34819s0001 Araha.5365s0001 Araha.12792s0003 Araha.13228s0002 Araha.25874s0006 Araha.3034s0036
Araha.11753s0004 Araha.2152s0021 Araha.2412s0003 Araha.18284s0002 Araha.11237s0005 Araha.12520s0001 Araha.3182s0014 Araha.25131s0001 Araha.10590s0004 Araha.19157s0005 Araha.26260s0002 Araha.24158s0010 Araha.59871s0002 Araha.12376s0002 Araha.12673s0001 Araha.28434s0002 Araha.16335s0002 Araha.5942s0005 Araha.2099s0002 Araha.3093s0013 Araha.8818s0008 Araha.2138s0005 Araha.14017s0001 Araha.18004s0004 Araha.1089s0010
Araha.21295s0002 Araha.13178s0005 Araha.6997s0002 Araha.24857s0005 Araha.19890s0001 Araha.7640s0007 Araha.19445s0002 Araha.2878s0014 Araha.4647s0007 Araha.31413s0001 Araha.2471s0002 Araha.7438s0001 Araha.1252s0001 Araha.12575s0001 Araha.11756s0337 Araha.12168s0010 Araha.22466s0002 Araha.33991s0003 Araha.8755s0006 Araha.5892s0004 Araha.3601s0002 Araha.3284s0020 Araha.5597s0006 Araha.4706s0006 Araha.22087s0001
Araha.13924s0013 Araha.0656s0001 Araha.3403s0032 Araha.0764s0010 Araha.3437s0001 Araha.2867s0006 Araha.0293s0007 Araha.9897s0003 Araha.2660s0006 Araha.2310s0007 Araha.0129s0003 Araha.0368s0015 Araha.0539s0004 Araha.2044s0003 Araha.1791s0002 Araha.1610s0020 Araha.24820s0006 Araha.6051s0001 Araha.7406s0026 Araha.5533s0001 Araha.33049s0002 Araha.16488s0001 Araha.67868s0002 Araha.58825s0001 Araha.23593s0005
Araha.14524s0002 Araha.12988s0001 Araha.11825s0001 Araha.7834s0009 Araha.2152s0022 Araha.60079s0002 Araha.4052s0002 Araha.40753s0001 Araha.10509s0001 Araha.2749s0002 Araha.1084s0006 Araha.0642s0001 Araha.4647s0004 Araha.53949s0001 Araha.8335s0011 Araha.11516s0005 Araha.7381s0006 Araha.11737s0002 Araha.3018s0002 Araha.11756s0124 Araha.7517s0003 Araha.25304s0001 Araha.13428s0007 Araha.1819s0002 Araha.31158s0004
Araha.0620s0013 Araha.34729s0003 Araha.10429s0002 Araha.15990s0005 Araha.17616s0011 Araha.1062s0009 Araha.5052s0034 Araha.6970s0020 Araha.23987s0001 Araha.5498s0024 Araha.8816s0001 Araha.65962s0001 Araha.1610s0019 Araha.1561s0003 Araha.11445s0002 Araha.7612s0026 Araha.11756s0417 Araha.2099s0009 Araha.29402s0001 Araha.11116s0002 Araha.5144s0004 Araha.2716s0001 Araha.5777s0008 Araha.10643s0005 Araha.33991s0004
Araha.11900s0012 Araha.27538s0001 Araha.11756s0251 Araha.1329s0015 Araha.8775s0001 Araha.1787s0005 Araha.0407s0005 Araha.1061s0002 Araha.11107s0001 Araha.37537s0002 Araha.5506s0006 Araha.4996s0003 Araha.0656s0013 Araha.10914s0001 Araha.34476s0001 Araha.5259s0005 Araha.0863s0003 Araha.1647s0002 Araha.7024s0010 Araha.6837s0002 Araha.30893s0007 Araha.27810s0004 Araha.6074s0006 Araha.3362s0003 Araha.18525s0003
Araha.7859s0001 Araha.4280s0004 Araha.18806s0002 Araha.2296s0018 Araha.57432s0001 Araha.3774s0002 Araha.8309s0003 Araha.9536s0009 Araha.28943s0002 Araha.17434s0001 Araha.15811s0005 Araha.30814s0003 Araha.5588s0001 Araha.24337s0003 Araha.2866s0016 Araha.0881s0017 Araha.10082s0001 Araha.31929s0003 Araha.12231s0010 Araha.1483s0009 Araha.29463s0001 Araha.65170s0008 Araha.57029s0004 Araha.28487s0004 Araha.33049s0005
Araha.0407s0006 Araha.6665s0001 Araha.23785s0003 Araha.40385s0003 Araha.15098s0001 Araha.33275s0003 Araha.10766s0008 Araha.17962s0004 Araha.7188s0010 Araha.2152s0037 Araha.0098s0003 Araha.26329s0002 Araha.12224s0003 Araha.1929s0004 Araha.33985s0005 Araha.6475s0002 Araha.23752s0005 Araha.6236s0010 Araha.3093s0026 Araha.2369s0003 Araha.14088s0003 Araha.22758s0003 Araha.4921s0003 Araha.69061s0002 Araha.2699s0018
Araha.6352s0002 Araha.15470s0002 Araha.0386s0006 Araha.1084s0030 Araha.1277s0006 Araha.9920s0006 Araha.18217s0003 Araha.38372s0005 Araha.10868s0003 Araha.29887s0001 Araha.38650s0008 Araha.4757s0002 Araha.8689s0022 Araha.5821s0010 Araha.12263s0005 Araha.0746s0005 Araha.0132s0001 Araha.18229s0003 Araha.70266s0002 Araha.6420s0001 Araha.22304s0002 Araha.0661s0001 Araha.12988s0004 Araha.3105s0045 Araha.3403s0035
Araha.0626s0006 Araha.6545s0001 Araha.1298s0015 Araha.7812s0001 Araha.7168s0001 Araha.8306s0018 Araha.14227s0012 Araha.10789s0009 Araha.1589s0004 Araha.37337s0003 Araha.1388s0006 Araha.5366s0005 Araha.41344s0001 Araha.8092s0028 Araha.4968s0004 Araha.4474s0003 Araha.10263s0002 Araha.1612s0025 Araha.29402s0003 Araha.9536s0003 Araha.2389s0024 Araha.6751s0003 Araha.43517s0003 Araha.27935s0004 Araha.1483s0007
Araha.0138s0013 Araha.0138s0019 Araha.7208s0005 Araha.17302s0001 Araha.1421s0011 Araha.2050s0006 Araha.3450s0002 Araha.15345s0002 Araha.5438s0009 Araha.6095s0003 Araha.10308s0004 Araha.2989s0001 Araha.5856s0002 Araha.5150s0020 Araha.35607s0001 Araha.9925s0011 Araha.5436s0001 Araha.9925s0005 Araha.3224s0006 Araha.1512s0003 Araha.18327s0003 Araha.1826s0001 Araha.6726s0005 Araha.0846s0001 Araha.3202s0004
Araha.19508s0004 Araha.28039s0002 Araha.9570s0013 Araha.7254s0007 Araha.10789s0007 Araha.32703s0003 Araha.3362s0007 Araha.14840s0003 Araha.11024s0004 Araha.4174s0005 Araha.13267s0006 Araha.4056s0008 Araha.4629s0007 Araha.1006s0002 Araha.53528s0001 Araha.12066s0001 Araha.33049s0007 Araha.7223s0008 Araha.23250s0007 Araha.4512s0001 Araha.5854s0004 Araha.12985s0005 Araha.45202s0001 Araha.18459s0003 Araha.3112s0005
Araha.3091s0009 Araha.8553s0004 Araha.38918s0005 Araha.5970s0001 Araha.9394s0005 Araha.4531s0001 Araha.6366s0010 Araha.8689s0013 Araha.1435s0002 Araha.5004s0005 Araha.3696s0025 Araha.17825s0006 Araha.48336s0007 Araha.50263s0001 Araha.8148s0002 Araha.4629s0001 Araha.3179s0009 Araha.1887s0001 Araha.16804s0020 Araha.3093s0021 Araha.39335s0002 Araha.4027s0010 Araha.68020s0001 Araha.39155s0001 Araha.6502s0005
Araha.3072s0004 Araha.3868s0004 Araha.49507s0002 Araha.3837s0008 Araha.26563s0006 Araha.11700s0001 Araha.11372s0005 Araha.4433s0017 Araha.20460s0002 Araha.6308s0002 Araha.22943s0005 Araha.0299s0016 Araha.1130s0001 Araha.6503s0002 Araha.7961s0006 Araha.2050s0005 Araha.16804s0009 Araha.2588s0001 Araha.68467s0004 Araha.9010s0005 Araha.4197s0018 Araha.14143s0001 Araha.18670s0002 Araha.4619s0002 Araha.1906s0020
Araha.19829s0004 Araha.6317s0001 Araha.15091s0002 Araha.13195s0001 Araha.38372s0006 Araha.6742s0004 Araha.13920s0010 Araha.6824s0004 Araha.20637s0001 Araha.2597s0023 Araha.1084s0003 Araha.1159s0009 Araha.24257s0007 Araha.16136s0002 Araha.2633s0002 Araha.6366s0015 Araha.1787s0004 Araha.32369s0002 Araha.12769s0004 Araha.6410s0001 Araha.2449s0004 Araha.7837s0015 Araha.8705s0003 Araha.0100s0001 Araha.16151s0001
Araha.1197s0002 Araha.0854s0004 Araha.29511s0001 Araha.20697s0002 Araha.69440s0001 Araha.29831s0002 Araha.8407s0001 Araha.1196s0005 Araha.3199s0029 Araha.29546s0004 Araha.43278s0001 Araha.9513s0001 Araha.58748s0001 Araha.4229s0009 Araha.21152s0001 Araha.14378s0007 Araha.19583s0004 Araha.7423s0002 Araha.7438s0009 Araha.0689s0020 Araha.12632s0004 Araha.12544s0006 Araha.0617s0002 Araha.23368s0026 Araha.2597s0028
Araha.24789s0001 Araha.15521s0012 Araha.2292s0005 Araha.3595s0010 Araha.2901s0004 Araha.1865s0009 Araha.1138s0016 Araha.1138s0013 Araha.22235s0002 Araha.2161s0002 Araha.11658s0006 Araha.2755s0005 Araha.4229s0016 Araha.4092s0019 Araha.1854s0008 Araha.6761s0005 Araha.7517s0017 Araha.4280s0005 Araha.16153s0001 Araha.8689s0003 Araha.2296s0021 Araha.6556s0006 Araha.16799s0001 Araha.13532s0010 Araha.0971s0015
Araha.47425s0003 Araha.4425s0028 Araha.11126s0018 Araha.0490s0001 Araha.48111s0001 Araha.3097s0002 Araha.2908s0009 Araha.7206s0009 Araha.15624s0006 Araha.2177s0014 Araha.3702s0010 Araha.9950s0003 Araha.4706s0030 Araha.10862s0002 Araha.9126s0002 Araha.16488s0011 Araha.1353s0004 Araha.1084s0046 Araha.9917s0003 Araha.11756s0202 Araha.17874s0001 Araha.1610s0030 Araha.20861s0002 Araha.1426s0002 Araha.0028s0008
Araha.7406s0005 Araha.53685s0001 Araha.14182s0001 Araha.3287s0016 Araha.37983s0003 Araha.59529s0001 Araha.12408s0001 Araha.5526s0003 Araha.11756s0363 Araha.1138s0002 Araha.5101s0002 Araha.14454s0004 Araha.21305s0007 Araha.11782s0001 Araha.2234s0004 Araha.25491s0001 Araha.8705s0004 Araha.7381s0008 Araha.2832s0003 Araha.27034s0001 Araha.30365s0004 Araha.1128s0002 Araha.4931s0006 Araha.30214s0001 Araha.23368s0014
Araha.14754s0001 Araha.15276s0002 Araha.49082s0001 Araha.11551s0008 Araha.1790s0007 Araha.16153s0003 Araha.4189s0002 Araha.5438s0006 Araha.5002s0002 Araha.4249s0021 Araha.5900s0001 Araha.4235s0003 Araha.33712s0001 Araha.10037s0003 Araha.19188s0003 Araha.48336s0005 Araha.18278s0011 Araha.1853s0009 Araha.17461s0007 Araha.2732s0001 Araha.2637s0003 Araha.5843s0008 Araha.3515s0001 Araha.12970s0011 Araha.6249s0007
Araha.31673s0017 Araha.21679s0008 Araha.13660s0007 Araha.3979s0001 Araha.35580s0012 Araha.5647s0004 Araha.14754s0004 Araha.31329s0002 Araha.26942s0002 Araha.4860s0005 Araha.5534s0013 Araha.0183s0004 Araha.0363s0004 Araha.8838s0002 Araha.14256s0004 Araha.27603s0002 Araha.12224s0006 Araha.1089s0020 Araha.27014s0002 Araha.6308s0001 Araha.3152s0003 Araha.2234s0006 Araha.0687s0008
